1,4-dihydroxy-2-naphthoate biosynthesis in Brevibacterium siliguriense

Class: Quinol/quinone metabolism. Proteins placed by automatic annotation (unreviewed entries).

Sub-pathway: 1,4-dihydroxy-2-naphthoate from chorismate
Step 2 of 7: 2-succinyl-5-enolpyruvyl-6-hydroxy-3-cyclohexene-1-carboxylic-acid synthase (EC 2.2.1.9). Genes: menD (SAMN04489752_3096, A0A1H1WV70)
  isochorismate + 2-oxoglutarate + H(+) = 5-enolpyruvoyl-6-hydroxy-2-succinyl-cyclohex-3-ene-1-carboxylate + CO2 [RHEA:25593]
Step 4 of 7: o-succinylbenzoate synthase (EC 4.2.1.113). Genes: menC (SAMN04489752_3099, A0A1H1WWG5)
  (1R,6R)-6-hydroxy-2-succinyl-cyclohexa-2,4-diene-1-carboxylate = 2-succinylbenzoate + H2O [RHEA:10196]
Step 6 of 7: 1,4-dihydroxy-2-naphthoyl-CoA synthase (EC 4.1.3.36). Genes: menB (SAMN04489752_0504, A0A1H1MQA3), menB (SAMN04489752_3100, A0A1H1WUA8)
  2-succinylbenzoyl-CoA + H(+) = 1,4-dihydroxy-2-naphthoyl-CoA + H2O [RHEA:26562]

Not placed at a step:
Other members. Genes: SAMN04489752_0751 (A0A1H1NK47)
